One subsystem of 498199.7 (emmamglass/ProbioticsAndWomensHealth), a genome-scale metabolic model of Dietzia cercidiphylli: 4 reactions and 6 genes.
The model file names no subsystems; reactions are grouped by the subsystem or pathway that their identifiers have in BiGG, VMH, KEGG or MetaCyc, so a group may be only a fragment of its pathway.
Identifiers like rrs:RoseRS_4175 are KEGG genes, often of other species, which seem to stand in for this genome's matching genes.

reaction | equation | compartment | EC | gene rule | PMID
Succinyl-CoA:citramalate CoA-transferase | S-Citramalate + Succinyl-CoA <=> L-Citramalyl-CoA + Succinate | cytosol | 2.8.3.7 | rrs:RoseRS_4175 or rer:RER_52090 or mav:MAV_1892 | -
Succinyl-CoA:citramalate CoA-transferase | Succinyl-CoA + Itaconate <=> Succinate + Itaconyl-CoA | cytosol | 2.8.3.20, 2.8.3.7 | rer:RER_52090 or mav:MAV_1892 | -
Itaconate--CoA ligase (ADP-forming) | Itaconate + ATP + CoA <=> Itaconyl-CoA + ADP + Phosphate | cytosol | 6.2.1.5 | dpc:A6048_12030 or dpc:A6048_12035 | -
(3S)-Citramalyl-Coa Hydro-Lyase (Itaconyl-Coa-Forming) | L-Citramalyl-CoA <=> H2O + Itaconyl-CoA | cytosol | 4.2.1.56 | mip:AXH82_14610 | -

Genes: rrs:RoseRS_4175, rer:RER_52090, mav:MAV_1892, dpc:A6048_12030, dpc:A6048_12035, mip:AXH82_14610

Subsystem: C5-Branched dibasic acid metabolism